Clusters of the STRING functional association network
Organism: Ooceraea biroi

mRNA editing complex, and Alpha-ketoglutarate-dependent dioxygenase AlkB-like superfamily: X777_12185 (Phosphorylated CTD-interacting factor); DMN91_006548 (Methyltransferase-like protein 14-like protein); X777_10729 (U6 small nuclear RNA (adenine-(43)-N(6))-methyltransferase); DMN91_007857 (N6-adenosine-methyltransferase 70 kDa subunit); X777_04918 (Protein virilizer); X777_03820 (C3H1-type domain-containing protein); X777_04097 (Putative RNA-binding protein 15B); DMN91_000440 (Pre-mRNA-splicing regulator female-lethal(2)D); X777_00918 (Putative alpha-ketoglutarate-dependent dioxygenase ABH6); DMN91_008715 (Putative alpha-ketoglutarate-dependent dioxygenase ABH7); X777_14994 (Putative alpha-ketoglutarate-dependent dioxygenase ABH4); DMN91_004217 (E3 ubiquitin-protein ligase Hakai); X777_07891 (Methyltransferase-like protein); DMN91_005402 (Methyltransferase-like protein); DMN91_003754 (Uncharacterized protein); X777_07592 (Zinc finger CCHC domain-containing protein)
mRNA editing complex, and rRNA (adenine-N6-)-methyltransferase activity: DMN91_006548 (Methyltransferase-like protein 14-like protein); X777_10729 (U6 small nuclear RNA (adenine-(43)-N(6))-methyltransferase); DMN91_007857 (N6-adenosine-methyltransferase 70 kDa subunit); X777_04918 (Protein virilizer); X777_03820 (C3H1-type domain-containing protein); X777_04097 (Putative RNA-binding protein 15B); DMN91_000440 (Pre-mRNA-splicing regulator female-lethal(2)D); DMN91_004217 (E3 ubiquitin-protein ligase Hakai); X777_07891 (Methyltransferase-like protein); DMN91_003754 (Uncharacterized protein); X777_07592 (Zinc finger CCHC domain-containing protein)
mRNA editing complex: DMN91_006548 (Methyltransferase-like protein 14-like protein); DMN91_007857 (N6-adenosine-methyltransferase 70 kDa subunit); X777_04918 (Protein virilizer); X777_03820 (C3H1-type domain-containing protein); DMN91_000440 (Pre-mRNA-splicing regulator female-lethal(2)D); DMN91_004217 (E3 ubiquitin-protein ligase Hakai)
Mixed, incl. tRNA 2-O-methyltransferase activity, and tRNA (uracil) methyltransferase activity: X777_00499 (SAYSvFN domain-containing protein); DMN91_012950 (Uncharacterized protein); DMN91_009904 (tRNA guanosine-2'-O-methyltransferase TRM13-like protein); DMN91_008661 (Oxidoreductase-like domain-containing protein); DMN91_008444 (Uncharacterized protein); DMN91_008445 (Putative tRNA (Uracil-O(2)-)-methyltransferase)
Mixed, incl. Spermine/spermidine synthase domain, and Nonaspanin (TM9SF): X777_00237 (Methyltransferase-like protein); X777_14202 (Transmembrane 9 superfamily member); X777_10750 (Methyltransferase-like protein); X777_10751 (Methyltransferase-like protein); X777_08655 (Presqualene diphosphate phosphatase); X777_05062 (Transmembrane 9 superfamily member); X777_05829 (Erythroid differentiation-related factor); X777_05221 (Methyltransferase-like protein); X777_05223 (Methyltransferase-like protein); X777_03315 (Uncharacterized protein); X777_14961 (Presqualene diphosphate phosphatase); DMN91_004798 (Golgi apparatus protein)
sphingosine-1-phosphate phosphatase activity, and Methyltransferase domain: X777_10751 (Methyltransferase-like protein); X777_08655 (Presqualene diphosphate phosphatase); X777_05829 (Erythroid differentiation-related factor); X777_05223 (Methyltransferase-like protein); X777_14961 (Presqualene diphosphate phosphatase)
Nonaspanin (TM9SF), and Protein FAM234: X777_14202 (Transmembrane 9 superfamily member); X777_10750 (Methyltransferase-like protein); X777_05062 (Transmembrane 9 superfamily member); X777_03315 (Uncharacterized protein); DMN91_004798 (Golgi apparatus protein)
Mixed, incl. Mitochondrial carrier protein, and Regulation of miRNA maturation: X777_15484 (S-adenosylmethionine mitochondrial carrier protein); X777_11680 (Coiled-coil domain-containing protein); X777_10728 (Clustered mitochondria protein homolog); X777_08080 (S-adenosylmethionine mitochondrial carrier protein); DMN91_010131 (THUMP domain-containing protein); X777_06445 (Uncharacterized protein); DMN91_009144 (Mitochondrial dicarboxylate carrier); X777_04267 (LITAF domain-containing protein); DMN91_000707 (Solute carrier family 25 member); X777_00899 (Putative methyltransferase BCDIN3D); DMN91_002790 (Chromatin complexes subunit BAP18); DMN91_006005 (Mitochondrial carrier triple repeat protein); DMN91_009033 (Zinc finger CCCH domain-containing protein); DMN91_008180 (RCC2-like protein); X777_13505 (Mitochondrial carrier-like protein); DMN91_005360 (Uncharacterized protein); DMN91_010486 (Uncharacterized protein); X777_07344 (Uncharacterized protein); DMN91_008239 (Uncharacterized protein); X777_10168 (Protein-L-isoaspartate O-methyltransferase domain-containing protein); X777_04655 (Mitochondrial folate transporter/carrier); DMN91_007595 (Coiled-coil domain-containing protein)
Mitochondrial carrier protein, and Regulation of miRNA maturation: X777_15484 (S-adenosylmethionine mitochondrial carrier protein); X777_10728 (Clustered mitochondria protein homolog); X777_08080 (S-adenosylmethionine mitochondrial carrier protein); DMN91_010131 (THUMP domain-containing protein); X777_06445 (Uncharacterized protein); DMN91_009144 (Mitochondrial dicarboxylate carrier); DMN91_000707 (Solute carrier family 25 member); X777_00899 (Putative methyltransferase BCDIN3D); DMN91_006005 (Mitochondrial carrier triple repeat protein); DMN91_009033 (Zinc finger CCCH domain-containing protein); X777_13505 (Mitochondrial carrier-like protein); DMN91_010486 (Uncharacterized protein); X777_10168 (Protein-L-isoaspartate O-methyltransferase domain-containing protein); X777_04655 (Mitochondrial folate transporter/carrier)
S-adenosyl-L-methionine transport, and THUMP domain: X777_15484 (S-adenosylmethionine mitochondrial carrier protein); X777_10728 (Clustered mitochondria protein homolog); X777_08080 (S-adenosylmethionine mitochondrial carrier protein); DMN91_010131 (THUMP domain-containing protein); DMN91_009144 (Mitochondrial dicarboxylate carrier)
Regulation of miRNA maturation, and Mitochondrial carrier protein: X777_06445 (Uncharacterized protein); X777_00899 (Putative methyltransferase BCDIN3D); DMN91_009033 (Zinc finger CCCH domain-containing protein); X777_13505 (Mitochondrial carrier-like protein); DMN91_010486 (Uncharacterized protein)
Mixed, incl. NFACT, RNA-binding domain, and Negative regulation of GTPase activity: X777_11680 (Coiled-coil domain-containing protein); X777_04267 (LITAF domain-containing protein); DMN91_002790 (Chromatin complexes subunit BAP18); DMN91_008180 (RCC2-like protein); DMN91_005360 (Uncharacterized protein); X777_07344 (Uncharacterized protein); DMN91_008239 (Uncharacterized protein); DMN91_007595 (Coiled-coil domain-containing protein)
Mixed, incl. RHO GTPases activate PAKs, and GSKIP domain superfamily: X777_00064 (Uncharacterized protein); X777_15286 (Uncharacterized protein); X777_12868 (CDK5 regulatory subunit-associated protein); X777_09436 (Uncharacterized protein); X777_08916 (Uncharacterized protein); X777_08093 (Hyaluronan mediated motility receptor); X777_06299 (Tyrosine-protein phosphatase non-receptor type); X777_06948 (Uncharacterized protein); X777_16138 (Laminin subunit alpha-2); X777_16137 (Uncharacterized protein); DMN91_009562 (GSK3-beta interaction protein); X777_15539 (Uncharacterized protein)
RHO GTPases activate PAKs, and Actin cytoskeleton organization: X777_00064 (Uncharacterized protein); X777_15286 (Uncharacterized protein); X777_08916 (Uncharacterized protein); X777_08093 (Hyaluronan mediated motility receptor); X777_16138 (Laminin subunit alpha-2); X777_16137 (Uncharacterized protein)
Mixed, incl. tRNA-uridine aminocarboxypropyltransferase activity, and DnaJ domain: X777_00124 (DTW domain-containing protein); X777_02387 (DnaJ-like protein subfamily C member); DMN91_009364 (Zer-1-like protein); DMN91_000701 (Transmembrane channel-like protein); DMN91_012555 (Protein SAAL1); X777_14513 (PDZ domain-containing protein); DMN91_001355 (Uncharacterized protein); X777_10731 (Differentially expressed in FDCP 6-like protein); X777_11205 (Uncharacterized protein); X777_10329 (Coiled-coil domain-containing protein 85C); DMN91_005027 (Zyg-11-like protein B); DMN91_003616 (ST7-like protein); X777_09104 (Reticulocyte-binding protein 2-like protein a); DMN91_009119 (CUE domain-containing protein); X777_06985 (Transmembrane and coiled-coil domain-containing protein); X777_06420 (DnaJ-like protein subfamily C member); DMN91_000687 (Coiled-coil domain-containing protein); X777_05640 (Uncharacterized protein); DMN91_006545 (Uncharacterized protein); DMN91_008995 (DUF4604 domain-containing protein); DMN91_000159 (DTW domain-containing protein); DMN91_007074 (Rhotekin-2); X777_02142 (DnaJ-like protein subfamily C member); DMN91_006310 (Uncharacterized protein); X777_15848 (Uncharacterized protein); X777_15334 (DTW domain-containing protein); DMN91_012758 (ADP-ribosylation factor-like protein 6-interacting protein); DMN91_005163 (Activated RNA polymerase II transcriptional coactivator p15); X777_07886 (DnaJ-like protein subfamily C member)
Mixed, incl. tRNA-uridine aminocarboxypropyltransferase activity, and RHO GTPases Activate Rhotekin and Rhophilins: X777_00124 (DTW domain-containing protein); X777_02387 (DnaJ-like protein subfamily C member); DMN91_000701 (Transmembrane channel-like protein); X777_14513 (PDZ domain-containing protein); X777_10329 (Coiled-coil domain-containing protein 85C); DMN91_003616 (ST7-like protein); X777_09104 (Reticulocyte-binding protein 2-like protein a); DMN91_009119 (CUE domain-containing protein); X777_06420 (DnaJ-like protein subfamily C member); DMN91_000687 (Coiled-coil domain-containing protein); X777_05640 (Uncharacterized protein); DMN91_006545 (Uncharacterized protein); DMN91_008995 (DUF4604 domain-containing protein); DMN91_000159 (DTW domain-containing protein); DMN91_007074 (Rhotekin-2); X777_02142 (DnaJ-like protein subfamily C member); X777_15848 (Uncharacterized protein); X777_15334 (DTW domain-containing protein); DMN91_012758 (ADP-ribosylation factor-like protein 6-interacting protein); DMN91_005163 (Activated RNA polymerase II transcriptional coactivator p15); X777_07886 (DnaJ-like protein subfamily C member)
Mixed, incl. RHO GTPases Activate Rhotekin and Rhophilins, and MAPEG family: X777_14513 (PDZ domain-containing protein); DMN91_003616 (ST7-like protein); X777_09104 (Reticulocyte-binding protein 2-like protein a); DMN91_000687 (Coiled-coil domain-containing protein); X777_05640 (Uncharacterized protein); DMN91_006545 (Uncharacterized protein); DMN91_008995 (DUF4604 domain-containing protein); DMN91_007074 (Rhotekin-2); X777_15848 (Uncharacterized protein); DMN91_012758 (ADP-ribosylation factor-like protein 6-interacting protein); DMN91_005163 (Activated RNA polymerase II transcriptional coactivator p15)
Mixed, incl. Positive regulation of DNA-templated transcription, initiation, and Centrosome separation: DMN91_003616 (ST7-like protein); X777_09104 (Reticulocyte-binding protein 2-like protein a); DMN91_000687 (Coiled-coil domain-containing protein); DMN91_008995 (DUF4604 domain-containing protein); DMN91_012758 (ADP-ribosylation factor-like protein 6-interacting protein); DMN91_005163 (Activated RNA polymerase II transcriptional coactivator p15)
RHO GTPases Activate Rhotekin and Rhophilins, and MAPEG family: X777_14513 (PDZ domain-containing protein); X777_05640 (Uncharacterized protein); DMN91_006545 (Uncharacterized protein); DMN91_007074 (Rhotekin-2); X777_15848 (Uncharacterized protein)
Mixed, incl. Dopamine receptor binding, and Golgi vesicle prefusion complex stabilization: X777_02387 (DnaJ-like protein subfamily C member); DMN91_000701 (Transmembrane channel-like protein); DMN91_009119 (CUE domain-containing protein); X777_06420 (DnaJ-like protein subfamily C member); X777_02142 (DnaJ-like protein subfamily C member); X777_07886 (DnaJ-like protein subfamily C member)
Mixed, incl. Cul2-RING ubiquitin ligase complex, and Probable RNA polymerase II nuclear localization protein SLC7A6OS: DMN91_009364 (Zer-1-like protein); DMN91_012555 (Protein SAAL1); DMN91_001355 (Uncharacterized protein); X777_10731 (Differentially expressed in FDCP 6-like protein); X777_11205 (Uncharacterized protein); DMN91_005027 (Zyg-11-like protein B); X777_06985 (Transmembrane and coiled-coil domain-containing protein); DMN91_006310 (Uncharacterized protein)
Mostly uncharacterized, incl. Nitrate metabolic process, and LysM domain: X777_16699 (THAP domain-containing protein); X777_16772 (Integrator complex subunit); DMN91_001366 (SAP30-binding protein); X777_16680 (IQ motif and SEC7 domain-containing protein); X777_15654 (DGCR14-like protein); X777_15598 (LysM and putative peptidoglycan-binding domain-containing protein); X777_13138 (Uncharacterized protein); X777_13717 (THAP domain-containing protein); DMN91_008110 (THAP domain-containing protein); DMN91_007947 (Guanine nucleotide-binding protein subunit beta-like protein); DMN91_005853 (Uncharacterized protein); DMN91_011595 (Putative RNA-binding protein EIF1AD); X777_11932 (Uncharacterized protein); X777_12237 (Uncharacterized protein); X777_10568 (Integral membrane protein DGCR2/IDD); X777_10427 (THAP domain-containing protein); X777_09819 (Uncharacterized protein); X777_09504 (Synapse-associated protein of 47 kDa); X777_09788 (Uncharacterized protein); DMN91_006942 (Uncharacterized protein); X777_09505 (Synapse-associated protein of 47 kDa); X777_06336 (Uncharacterized protein); X777_07980 (THAP domain-containing protein); X777_06501 (Nuclear receptor coactivator); X777_06484 (zf-C2H2_jaz domain-containing protein); X777_06809 (THAP domain-containing protein); X777_06502 (Oxidation resistance protein); X777_05909 (Uncharacterized protein); DMN91_000726 (MARVEL domain-containing protein); X777_05992 (Uncharacterized protein); X777_06130 (PRKC apoptosis WT1 regulator protein); X777_05993 (Coiled-coil domain-containing protein); X777_05534 (Protein tweety homolog); X777_04569 (Golgi pH regulator); X777_04033 (Uncharacterized protein); DMN91_010316 (Cyclin-L1); X777_03080 (Cytosolic endo-beta-N-acetylglucosaminidase); DMN91_012109 (Uncharacterized protein); X777_01540 (52 kDa repressor of the inhibitor of the protein kinase); X777_01308 (Leukocyte receptor cluster member 8-like protein); X777_14847 (Cyclin-dependent kinase); X777_15704 (Gonadal protein gdl); X777_16811 (FRA10AC1-like protein); X777_13905 (THAP domain-containing protein); X777_15057 (Uncharacterized protein); X777_13561 (Cyclin-dependent kinase); DMN91_002141 (Proline-rich protein PRCC); DMN91_005164 (THAP domain-containing protein); X777_15056 (Uncharacterized protein); X777_13393 (Uncharacterized protein); DMN91_010845 (Protein jagunal); X777_08441 (THAP domain-containing protein); DMN91_003739 (LysM and putative peptidoglycan-binding domain-containing protein); X777_03388 (THAP domain-containing protein); DMN91_003927 (Nucleolar protein)
Mixed, incl. Nitrate metabolic process, and Integral membrane protein DGCR2/IDD: X777_16699 (THAP domain-containing protein); X777_16772 (Integrator complex subunit); X777_15654 (DGCR14-like protein); X777_13138 (Uncharacterized protein); X777_13717 (THAP domain-containing protein); DMN91_008110 (THAP domain-containing protein); DMN91_007947 (Guanine nucleotide-binding protein subunit beta-like protein); DMN91_005853 (Uncharacterized protein); DMN91_011595 (Putative RNA-binding protein EIF1AD); X777_10568 (Integral membrane protein DGCR2/IDD); X777_10427 (THAP domain-containing protein); X777_09504 (Synapse-associated protein of 47 kDa); X777_09788 (Uncharacterized protein); DMN91_006942 (Uncharacterized protein); X777_09505 (Synapse-associated protein of 47 kDa); X777_06484 (zf-C2H2_jaz domain-containing protein); X777_06809 (THAP domain-containing protein); X777_05909 (Uncharacterized protein); X777_06130 (PRKC apoptosis WT1 regulator protein); X777_05534 (Protein tweety homolog); X777_04569 (Golgi pH regulator); X777_04033 (Uncharacterized protein); X777_03080 (Cytosolic endo-beta-N-acetylglucosaminidase); DMN91_012109 (Uncharacterized protein); X777_01540 (52 kDa repressor of the inhibitor of the protein kinase); X777_01308 (Leukocyte receptor cluster member 8-like protein); X777_15704 (Gonadal protein gdl); X777_16811 (FRA10AC1-like protein); X777_13905 (THAP domain-containing protein); X777_15057 (Uncharacterized protein); DMN91_002141 (Proline-rich protein PRCC); X777_15056 (Uncharacterized protein); DMN91_010845 (Protein jagunal); X777_08441 (THAP domain-containing protein); X777_03388 (THAP domain-containing protein); DMN91_003927 (Nucleolar protein)
Mostly uncharacterized, incl. Nitrate metabolic process, and Integral membrane protein DGCR2/IDD: X777_16772 (Integrator complex subunit); X777_15654 (DGCR14-like protein); X777_13138 (Uncharacterized protein); DMN91_007947 (Guanine nucleotide-binding protein subunit beta-like protein); DMN91_005853 (Uncharacterized protein); DMN91_011595 (Putative RNA-binding protein EIF1AD); X777_10568 (Integral membrane protein DGCR2/IDD); X777_09504 (Synapse-associated protein of 47 kDa); X777_09788 (Uncharacterized protein); DMN91_006942 (Uncharacterized protein); X777_09505 (Synapse-associated protein of 47 kDa); X777_06484 (zf-C2H2_jaz domain-containing protein); X777_05909 (Uncharacterized protein); X777_05534 (Protein tweety homolog); X777_04569 (Golgi pH regulator); X777_04033 (Uncharacterized protein); X777_03080 (Cytosolic endo-beta-N-acetylglucosaminidase); DMN91_012109 (Uncharacterized protein); X777_01308 (Leukocyte receptor cluster member 8-like protein); X777_15704 (Gonadal protein gdl); X777_16811 (FRA10AC1-like protein); X777_15057 (Uncharacterized protein); DMN91_002141 (Proline-rich protein PRCC); X777_15056 (Uncharacterized protein); DMN91_010845 (Protein jagunal); DMN91_003927 (Nucleolar protein)
Mixed, incl. Nitrate metabolic process, and Integral membrane protein DGCR2/IDD: X777_15654 (DGCR14-like protein); X777_13138 (Uncharacterized protein); DMN91_007947 (Guanine nucleotide-binding protein subunit beta-like protein); X777_10568 (Integral membrane protein DGCR2/IDD); X777_09504 (Synapse-associated protein of 47 kDa); X777_09788 (Uncharacterized protein); X777_09505 (Synapse-associated protein of 47 kDa); X777_06484 (zf-C2H2_jaz domain-containing protein); X777_05909 (Uncharacterized protein); X777_04033 (Uncharacterized protein); X777_03080 (Cytosolic endo-beta-N-acetylglucosaminidase); X777_15704 (Gonadal protein gdl); X777_16811 (FRA10AC1-like protein); X777_15057 (Uncharacterized protein); DMN91_002141 (Proline-rich protein PRCC); X777_15056 (Uncharacterized protein); DMN91_010845 (Protein jagunal)
Mixed, incl. Integral membrane protein DGCR2/IDD, and TORC2 signaling: X777_15654 (DGCR14-like protein); DMN91_007947 (Guanine nucleotide-binding protein subunit beta-like protein); X777_10568 (Integral membrane protein DGCR2/IDD); X777_09504 (Synapse-associated protein of 47 kDa); X777_09505 (Synapse-associated protein of 47 kDa); X777_06484 (zf-C2H2_jaz domain-containing protein); X777_05909 (Uncharacterized protein); X777_15704 (Gonadal protein gdl); X777_15057 (Uncharacterized protein); DMN91_002141 (Proline-rich protein PRCC); X777_15056 (Uncharacterized protein); DMN91_010845 (Protein jagunal)
Integral membrane protein DGCR2/IDD, and Replication fork protection: X777_15654 (DGCR14-like protein); X777_10568 (Integral membrane protein DGCR2/IDD); X777_06484 (zf-C2H2_jaz domain-containing protein); DMN91_002141 (Proline-rich protein PRCC); X777_15056 (Uncharacterized protein)
Mixed, incl. Vesicle lumen, and SAC3/GANP family: X777_16772 (Integrator complex subunit); X777_05534 (Protein tweety homolog); X777_04569 (Golgi pH regulator); X777_01308 (Leukocyte receptor cluster member 8-like protein); DMN91_003927 (Nucleolar protein)
Hsp20/alpha crystallin family, and Heat shock protein 70, conserved site: X777_03899 (Heat shock protein); X777_13750 (Heat shock 70 kDa protein cognate); X777_13195 (Heat shock factor-binding protein); X777_11503 (Protein lethal(2)essential for life); DMN91_012654 (Protein lethal(2)essential for life); DMN91_005157 (Heat shock 70 kDa protein cognate); DMN91_002708 (Protein lethal(2)essential for life); DMN91_002706 (Protein lethal(2)essential for life); X777_02045 (Protein lethal(2)essential for life); X777_02048 (Protein lethal(2)essential for life); X777_16996 (Heat shock factor protein)
Nitrate metabolic process, and Zinc finger domain in CG10631, C. elegans LIN-15B and human P52rIPK.: X777_13717 (THAP domain-containing protein); DMN91_008110 (THAP domain-containing protein); X777_06809 (THAP domain-containing protein); X777_01540 (52 kDa repressor of the inhibitor of the protein kinase); X777_13905 (THAP domain-containing protein)
Mixed, incl. LysM and putative peptidoglycan-binding domain-containing protein 1-4, and Acrosomal vesicle: DMN91_001366 (SAP30-binding protein); X777_15598 (LysM and putative peptidoglycan-binding domain-containing protein); X777_12237 (Uncharacterized protein); X777_09819 (Uncharacterized protein); X777_06336 (Uncharacterized protein); X777_05992 (Uncharacterized protein); X777_05993 (Coiled-coil domain-containing protein); DMN91_010316 (Cyclin-L1); X777_14847 (Cyclin-dependent kinase); X777_13561 (Cyclin-dependent kinase); X777_13393 (Uncharacterized protein); DMN91_003739 (LysM and putative peptidoglycan-binding domain-containing protein)
Mixed, incl. LysM and putative peptidoglycan-binding domain-containing protein 1-4, and Cyclin-dependent protein kinase activity: DMN91_001366 (SAP30-binding protein); X777_15598 (LysM and putative peptidoglycan-binding domain-containing protein); DMN91_010316 (Cyclin-L1); X777_14847 (Cyclin-dependent kinase); X777_13561 (Cyclin-dependent kinase); X777_13393 (Uncharacterized protein); DMN91_003739 (LysM and putative peptidoglycan-binding domain-containing protein)
Alpha crystallin/Small heat shock protein, animal type, and Heat shock protein 70, conserved site: X777_13750 (Heat shock 70 kDa protein cognate); DMN91_012654 (Protein lethal(2)essential for life); DMN91_005157 (Heat shock 70 kDa protein cognate); DMN91_002708 (Protein lethal(2)essential for life); DMN91_002706 (Protein lethal(2)essential for life)
Mostly uncharacterized, incl. FAM195 family, and Myb/SANT-like DNA-binding domain: X777_00468 (Myb_DNA-bind_5 domain-containing protein); DMN91_005379 (Uncharacterized protein); DMN91_005382 (Testis-expressed sequence 9 protein); X777_12912 (PWWP domain-containing protein 2B); X777_12397 (CREB-regulated transcription coactivator); DMN91_012991 (Dual serine/threonine and tyrosine protein kinase); DMN91_003346 (Uncharacterized protein); X777_11516 (Uncharacterized protein); X777_11277 (Uncharacterized protein); X777_11244 (Transmembrane and coiled-coil domains protein); X777_09958 (Uncharacterized protein); X777_09545 (Glutamine and serine-rich protein); DMN91_002037 (MIEAP domain-containing protein); DMN91_008863 (Leucine-zipper-like transcriptional regulator); DMN91_004518 (Uncharacterized protein); X777_07399 (RUN and FYVE domain-containing protein); X777_06505 (Uncharacterized protein); X777_05527 (Uncharacterized protein); X777_03480 (Uncharacterized protein); DMN91_010039 (Uncharacterized protein); X777_02262 (EGF_CA domain-containing protein); DMN91_000883 (F-box only protein); X777_03919 (Myb_DNA-bind_5 domain-containing protein); X777_03486 (Uncharacterized protein); X777_02988 (Uncharacterized protein); X777_02534 (Uncharacterized protein); X777_00788 (4F5 domain-containing protein); X777_00929 (Coiled-coil domain-containing protein); DMN91_006279 (Uncharacterized protein); X777_02535 (Tensin-1); X777_02213 (Uncharacterized protein); X777_14820 (Uncharacterized protein); X777_00381 (Uncharacterized protein); DMN91_005147 (RNA-binding protein); DMN91_010589 (Uncharacterized protein); X777_13913 (YLP motif-containing protein); X777_16799 (Uncharacterized protein); X777_13094 (Uncharacterized protein); DMN91_005437 (SPARC-related modular calcium-binding protein); X777_04739 (Protein wech); X777_01159 (Uncharacterized protein)
Mostly uncharacterized, incl. FAM195 family, and Myb/SANT-like DNA-binding domain: X777_00468 (Myb_DNA-bind_5 domain-containing protein); DMN91_005379 (Uncharacterized protein); DMN91_005382 (Testis-expressed sequence 9 protein); X777_12912 (PWWP domain-containing protein 2B); X777_12397 (CREB-regulated transcription coactivator); DMN91_012991 (Dual serine/threonine and tyrosine protein kinase); DMN91_003346 (Uncharacterized protein); X777_11277 (Uncharacterized protein); X777_11244 (Transmembrane and coiled-coil domains protein); X777_09958 (Uncharacterized protein); X777_09545 (Glutamine and serine-rich protein); DMN91_002037 (MIEAP domain-containing protein); DMN91_008863 (Leucine-zipper-like transcriptional regulator); DMN91_004518 (Uncharacterized protein); X777_07399 (RUN and FYVE domain-containing protein); X777_06505 (Uncharacterized protein); X777_05527 (Uncharacterized protein); X777_03480 (Uncharacterized protein); DMN91_010039 (Uncharacterized protein); X777_02262 (EGF_CA domain-containing protein); DMN91_000883 (F-box only protein); X777_03919 (Myb_DNA-bind_5 domain-containing protein); X777_03486 (Uncharacterized protein); X777_02988 (Uncharacterized protein); X777_00929 (Coiled-coil domain-containing protein); DMN91_006279 (Uncharacterized protein); X777_02213 (Uncharacterized protein); X777_14820 (Uncharacterized protein); X777_00381 (Uncharacterized protein); DMN91_005147 (RNA-binding protein); DMN91_010589 (Uncharacterized protein); X777_13913 (YLP motif-containing protein); X777_16799 (Uncharacterized protein); DMN91_005437 (SPARC-related modular calcium-binding protein); X777_04739 (Protein wech)
